One subsystem of EMBL GEMs Desulfurispirillum indicum S5, a genome-scale metabolic model of Desulfurispirillum indicum S5: 114 reactions and 15 genes.
The model file names no subsystems; reactions are grouped by the subsystem or pathway that their identifiers have in BiGG, VMH, KEGG or MetaCyc, so a group may be only a fragment of its pathway.

1. Acyl-(acyl carrier protein):phosphate acyltransferase (C12:0)
   Dodecanoyl-ACP (n-C12:0ACP) + H+ + Phosphate → Acyl carrier protein + Dodecanoly-phosphate (n-C12:0)  (cytosol)
   Genes: WP_013505219.1

2. Acyl-phosphate:glycerol-3-phosphate acyltransferase (C12:0)
   Dodecanoly-phosphate (n-C12:0) + Glycerol 3-phosphate → 1-dodecanoyl-sn-glycerol 3-phosphate + H+ + Phosphate  (cytosol)
   Genes: WP_013507154.1

3. 1-tetradecanoyl-sn-glycerol 3-phosphate O-acyltransferase (n-C12:0), EC 2.3.1.51
   1-dodecanoyl-sn-glycerol 3-phosphate + Dodecanoyl-ACP (n-C12:0ACP) → Acyl carrier protein + 1,2-didodecanoyl-sn-glycerol 3-phosphate  (cytosol)
   Genes: WP_013506177.1 or WP_083805969.1

4. CDP-diacylglycerol synthetase (n-C12:0), EC 2.7.7.41
   CTP + H+ + 1,2-didodecanoyl-sn-glycerol 3-phosphate → CDP-1,2-didodecanoylglycerol + Diphosphate  (cytosol)
   Genes: WP_013506238.1 or WP_013506371.1

5. Phosphatidylglycerol synthase (n-C12:0), EC 2.7.8.5
   CDP-1,2-didodecanoylglycerol + Glycerol 3-phosphate → CMP + H+ + Phosphatidylglycerophosphate (didodecanoyl, n-C12:0)  (cytosol)
   Genes: WP_013506924.1

6. Phosphatidylglycerol phosphate phosphatase (n-C14:0), EC 3.1.3.27
   H2O + Phosphatidylglycerophosphate (didodecanoyl, n-C12:0) → Phosphatidylglycerol (didodecanoyl, n-C12:0) + Phosphate  (cytosol)
   Genes: WP_013506425.1

7. Phosphatidylserine syntase (n-C12:0), EC 2.7.8.8
   CDP-1,2-didodecanoylglycerol + L-Serine → CMP + H+ + Phosphatidylserine (didodecanoyl, n-C12:0)  (cytosol)
   Genes: WP_013504941.1

8. Phosphatidylserine decarboxylase (n-C12:0), EC 4.1.1.65
   H+ + Phosphatidylserine (didodecanoyl, n-C12:0) → CO2 + Phosphatidylethanolamine (didodecanoyl, n-C12:0)  (cytosol)
   Genes: WP_013504942.1

9. Acyl-(acyl carrier protein):phosphate acyltransferase (C14:0)
   H+ + Myristoyl-ACP (n-C14:0ACP) + Phosphate → Acyl carrier protein + Tetradecanoyl-phosphate (n-C14:0)  (cytosol)
   Genes: WP_013505219.1

10. Acyl-phosphate:glycerol-3-phosphate acyltransferase (C14:0)
   Glycerol 3-phosphate + Tetradecanoyl-phosphate (n-C14:0) → 1-tetradecanoyl-sn-glycerol 3-phosphate + H+ + Phosphate  (cytosol)
   Genes: WP_013507154.1

11. 1-tetradecanoyl-sn-glycerol 3-phosphate O-acyltransferase (n-C14:0), EC 2.3.1.51
   1-tetradecanoyl-sn-glycerol 3-phosphate + Myristoyl-ACP (n-C14:0ACP) → Acyl carrier protein + 1,2-ditetradecanoyl-sn-glycerol 3-phosphate  (cytosol)
   Genes: WP_013506177.1 or WP_083805969.1

12. CDP-diacylglycerol synthetase (n-C14:0), EC 2.7.7.41
   CTP + H+ + 1,2-ditetradecanoyl-sn-glycerol 3-phosphate → CDP-1,2-ditetradecanoylglycerol + Diphosphate  (cytosol)
   Genes: WP_013506238.1 or WP_013506371.1

13. Phosphatidylglycerol synthase (n-C14:0)
   CDP-1,2-ditetradecanoylglycerol + Glycerol 3-phosphate → CMP + H+ + Phosphatidylglycerophosphate (ditetradecanoyl, n-C14:0)  (cytosol)
   Genes: WP_013506924.1

14. Phosphatidylglycerol phosphate phosphatase (n-C14:0)
   H2O + Phosphatidylglycerophosphate (ditetradecanoyl, n-C14:0) → Phosphatidylglycerol (ditetradecanoyl, n-C14:0) + Phosphate  (cytosol)
   Genes: WP_013506425.1

15. Phosphatidylserine syntase (n-C14:0)
   CDP-1,2-ditetradecanoylglycerol + L-Serine → CMP + H+ + Phosphatidylserine (ditetradecanoyl, n-C14:0)  (cytosol)
   Genes: WP_013504941.1

16. Phosphatidylserine decarboxylase (n-C14:0)
   H+ + Phosphatidylserine (ditetradecanoyl, n-C14:0) → CO2 + Phosphatidylethanolamine (ditetradecanoyl, n-C14:0)  (cytosol)
   Genes: WP_013504942.1

17. Acyl-(acyl carrier protein):phosphate acyltransferase (C14:1)
   H+ + Phosphate + Cis-tetradec-7-enoyl-[acyl-carrier protein] (n-C14:1) → Acyl carrier protein + Tetradecanoyl-phosphate (n-C14:1)  (cytosol)
   Genes: WP_013505219.1

18. Acyl-phosphate:glycerol-3-phosphate acyltransferase (C14:1)
   Glycerol 3-phosphate + Tetradecanoyl-phosphate (n-C14:1) → 1-tetradec-7-enoyl-sn-glycerol 3-phosphate + H+ + Phosphate  (cytosol)
   Genes: WP_013507154.1

19. 1-tetradec-7-enoyl-sn-glycerol 3-phosphate O-acyltransferase (n-C14:1), EC 2.3.1.51
   1-tetradec-7-enoyl-sn-glycerol 3-phosphate + Cis-tetradec-7-enoyl-[acyl-carrier protein] (n-C14:1) → Acyl carrier protein + 1,2-ditetradec-7-enoyl-sn-glycerol 3-phosphate  (cytosol)
   Genes: WP_013506177.1 or WP_083805969.1

20. CDP-diacylglycerol synthetase (n-C14:1), EC 2.7.7.41
   CTP + H+ + 1,2-ditetradec-7-enoyl-sn-glycerol 3-phosphate → CDP-1,2-ditetradec-7-enoylglycerol + Diphosphate  (cytosol)
   Genes: WP_013506371.1

21. Phosphatidylglycerol synthase (n-C14:1)
   CDP-1,2-ditetradec-7-enoylglycerol + Glycerol 3-phosphate → CMP + H+ + Phosphatidylglycerophosphate (ditetradec-7-enoyl, n-C14:1)  (cytosol)
   Genes: WP_013506924.1

22. Phosphatidylglycerol phosphate phosphatase (n-C14:1)
   H2O + Phosphatidylglycerophosphate (ditetradec-7-enoyl, n-C14:1) → Phosphatidylglycerol (ditetradec-7-enoyl, n-C14:1) + Phosphate  (cytosol)
   Genes: WP_013506425.1

23. Phosphatidylserine syntase (n-C14:1)
   CDP-1,2-ditetradec-7-enoylglycerol + L-Serine → CMP + H+ + Phosphatidylserine (ditetradec-7-enoyl, n-C14:1)  (cytosol)
   Genes: WP_013504941.1

24. Phosphatidylserine decarboxylase (n-C14:1)
   H+ + Phosphatidylserine (ditetradec-7-enoyl, n-C14:1) → CO2 + Phosphatidylethanolamine (ditetradec-7-enoyl, n-C14:1)  (cytosol)
   Genes: WP_013504942.1

25. Acyl-(acyl carrier protein):phosphate acyltransferase (C16:0)
   H+ + Palmitoyl-ACP (n-C16:0ACP) + Phosphate → Acyl carrier protein + Hexadecanoyl-phosphate (n-C16:0)  (cytosol)
   Genes: WP_013505219.1

26. Acyl-phosphate:glycerol-3-phosphate acyltransferase (C16:0)
   Glycerol 3-phosphate + Hexadecanoyl-phosphate (n-C16:0) → 1-hexadecanoyl-sn-glycerol 3-phosphate + H+ + Phosphate  (cytosol)
   Genes: WP_013507154.1

27. 1-hexadecanoyl-sn-glycerol 3-phosphate O-acyltransferase (n-C16:0), EC 2.3.1.51
   1-hexadecanoyl-sn-glycerol 3-phosphate + Palmitoyl-ACP (n-C16:0ACP) → Acyl carrier protein + 1,2-dihexadecanoyl-sn-glycerol 3-phosphate  (cytosol)
   Genes: WP_013506177.1 or WP_083805969.1

28. CDP-diacylglycerol synthetase (n-C16:0), EC 2.7.7.41
   CTP + H+ + 1,2-dihexadecanoyl-sn-glycerol 3-phosphate → CDP-1,2-dihexadecanoylglycerol + Diphosphate  (cytosol)
   Genes: WP_013506238.1 or WP_013506371.1

29. CDPPT160
   CDP-1,2-dihexadecanoylglycerol + Myo-Inositol → CMP + H+ + Phosphatidyl 1D myo inositol  (cytosol)

30. Phosphatidylglycerol synthase (n-C16:0), EC 2.7.8.5
   CDP-1,2-dihexadecanoylglycerol + Glycerol 3-phosphate → CMP + H+ + Phosphatidylglycerophosphate (dihexadecanoyl, n-C16:0)  (cytosol)
   Genes: WP_013506924.1

31. Phosphatidylglycerol phosphate phosphatase (n-C16:0), EC 3.1.3.27
   H2O + Phosphatidylglycerophosphate (dihexadecanoyl, n-C16:0) → Phosphatidylglycerol (dihexadecanoyl, n-C16:0) + Phosphate  (cytosol)
   Genes: WP_013506425.1

32. Phosphatidylserine syntase (n-C16:0), EC 2.7.8.8
   CDP-1,2-dihexadecanoylglycerol + L-Serine → CMP + H+ + Phosphatidylserine (dihexadecanoyl, n-C16:0)  (cytosol)
   Genes: WP_013504941.1

33. Phosphatidylserine decarboxylase (n-C16:0), EC 4.1.1.65
   H+ + Phosphatidylserine (dihexadecanoyl, n-C16:0) → CO2 + Phosphatidylethanolamine (dihexadecanoyl, n-C16:0)  (cytosol)
   Genes: WP_013504942.1

34. Acyl-(acyl carrier protein):phosphate acyltransferase (C16:1)
   H+ + Cis-hexadec-9-enoyl-[acyl-carrier protein] (n-C16:1) + Phosphate → Acyl carrier protein + Hexadecanoyl-phosphate (n-C16:1)  (cytosol)
   Genes: WP_013505219.1

35. Acyl-phosphate:glycerol-3-phosphate acyltransferase (C16:1)
   Glycerol 3-phosphate + Hexadecanoyl-phosphate (n-C16:1) → 1-hexadec-9-enoyl-sn-glycerol 3-phosphate + H+ + Phosphate  (cytosol)
   Genes: WP_013507154.1

36. 1-hexadec-7-enoyl-sn-glycerol 3-phosphate O-acyltransferase (n-C16:1), EC 2.3.1.51
   1-hexadec-9-enoyl-sn-glycerol 3-phosphate + Cis-hexadec-9-enoyl-[acyl-carrier protein] (n-C16:1) → Acyl carrier protein + 1,2-dihexadec-9-enoyl-sn-glycerol 3-phosphate  (cytosol)
   Genes: WP_013506177.1 or WP_083805969.1

37. CDP-diacylglycerol synthetase (n-C16:1), EC 2.7.7.41
   CTP + H+ + 1,2-dihexadec-9-enoyl-sn-glycerol 3-phosphate → CDP-1,2-dihexadec-9-enoylglycerol + Diphosphate  (cytosol)
   Genes: WP_013506238.1 or WP_013506371.1

38. Phosphatidylglycerol synthase (n-C16:1), EC 2.7.8.5
   CDP-1,2-dihexadec-9-enoylglycerol + Glycerol 3-phosphate → CMP + H+ + Phosphatidylglycerophosphate (dihexadec-9-enoyl, n-C16:1)  (cytosol)
   Genes: WP_013506924.1

39. Phosphatidylglycerol phosphate phosphatase (n-C16:1), EC 3.1.3.27
   H2O + Phosphatidylglycerophosphate (dihexadec-9-enoyl, n-C16:1) → Phosphatidylglycerol (dihexadec-9-enoyl, n-C16:1) + Phosphate  (cytosol)
   Genes: WP_013506425.1

40. Phosphatidylserine syntase (n-C16:1), EC 2.7.8.8
   CDP-1,2-dihexadec-9-enoylglycerol + L-Serine → CMP + H+ + Phosphatidylserine (dihexadec-9-enoyl, n-C16:1)  (cytosol)
   Genes: WP_013504941.1

41. Phosphatidylserine decarboxylase (n-C16:1), EC 4.1.1.65
   H+ + Phosphatidylserine (dihexadec-9-enoyl, n-C16:1) → CO2 + Phosphatidylethanolamine (dihexadec-9enoyl, n-C16:1)  (cytosol)
   Genes: WP_013504942.1

42. Acyl-(acyl carrier protein):phosphate acyltransferase (C18:0)
   H+ + Octadecanoyl-ACP (n-C18:0ACP) + Phosphate → Acyl carrier protein + Octadecanoyl-phosphate (n-C18:0)  (cytosol)
   Genes: WP_013505219.1

43. Acyl-phosphate:glycerol-3-phosphate acyltransferase (C18:0)
   Glycerol 3-phosphate + Octadecanoyl-phosphate (n-C18:0) → 1-octadecanoyl-sn-glycerol 3-phosphate + H+ + Phosphate  (cytosol)
   Genes: WP_013507154.1

44. 1-octadecanoyl-sn-glycerol 3-phosphate O-acyltransferase (n-C18:0), EC 2.3.1.51
   1-octadecanoyl-sn-glycerol 3-phosphate + Octadecanoyl-ACP (n-C18:0ACP) → Acyl carrier protein + 1,2-dioctadecanoyl-sn-glycerol 3-phosphate  (cytosol)
   Genes: WP_013506177.1 or WP_083805969.1

45. CDP-diacylglycerol synthetase (n-C18:0), EC 2.7.7.41
   CTP + H+ + 1,2-dioctadecanoyl-sn-glycerol 3-phosphate → CDP-1,2-dioctadecanoylglycerol + Diphosphate  (cytosol)
   Genes: WP_013506238.1 or WP_013506371.1

46. Phosphatidylglycerol synthase (n-C18:0), EC 2.7.8.5
   CDP-1,2-dioctadecanoylglycerol + Glycerol 3-phosphate → CMP + H+ + Phosphatidylglycerophosphate (dioctadecanoyl, n-C18:0)  (cytosol)
   Genes: WP_013506924.1

47. Phosphatidylglycerol phosphate phosphatase (n-C18:0), EC 3.1.3.27
   H2O + Phosphatidylglycerophosphate (dioctadecanoyl, n-C18:0) → Phosphatidylglycerol (dioctadecanoyl, n-C18:0) + Phosphate  (cytosol)
   Genes: WP_013506425.1

48. Phosphatidylserine syntase (n-C18:0), EC 2.7.8.8
   CDP-1,2-dioctadecanoylglycerol + L-Serine → CMP + H+ + Phosphatidylserine (dioctadecanoyl, n-C18:0)  (cytosol)
   Genes: WP_013504941.1

49. Phosphatidylserine decarboxylase (n-C18:0), EC 4.1.1.65
   H+ + Phosphatidylserine (dioctadecanoyl, n-C18:0) → CO2 + Phosphatidylethanolamine (dioctadecanoyl, n-C18:0)  (cytosol)
   Genes: WP_013504942.1

50. Acyl-(acyl carrier protein):phosphate acyltransferase (C18:1)
   H+ + Cis-octadec-11-enoyl-[acyl-carrier protein] (n-C18:1) + Phosphate → Acyl carrier protein + Octadecanoyl-phosphate (n-C18:1)  (cytosol)
   Genes: WP_013505219.1

51. Acyl-phosphate:glycerol-3-phosphate acyltransferase (C18:1)
   Glycerol 3-phosphate + Octadecanoyl-phosphate (n-C18:1) → 1-octadec-11-enoyl-sn-glycerol 3-phosphate + H+ + Phosphate  (cytosol)
   Genes: WP_013507154.1

52. 1-octadec-7-enoyl-sn-glycerol 3-phosphate O-acyltransferase (n-C18:1), EC 2.3.1.51
   1-octadec-11-enoyl-sn-glycerol 3-phosphate + Cis-octadec-11-enoyl-[acyl-carrier protein] (n-C18:1) → Acyl carrier protein + 1,2-dioctadec-11-enoyl-sn-glycerol 3-phosphate  (cytosol)
   Genes: WP_013506177.1 or WP_083805969.1

53. CDP-diacylglycerol synthetase (n-C18:1), EC 2.7.7.41
   CTP + H+ + 1,2-dioctadec-11-enoyl-sn-glycerol 3-phosphate → CDP-1,2-dioctadec-11-enoylglycerol + Diphosphate  (cytosol)
   Genes: WP_013506238.1 or WP_013506371.1

54. Phosphatidylglycerol synthase (n-C18:1), EC 2.7.8.5
   CDP-1,2-dioctadec-11-enoylglycerol + Glycerol 3-phosphate → CMP + H+ + Phosphatidylglycerophosphate (dioctadec-11-enoyl, n-C18:1)  (cytosol)
   Genes: WP_013506924.1

55. Phosphatidylglycerol phosphate phosphatase (n-C18:1), EC 3.1.3.27
   H2O + Phosphatidylglycerophosphate (dioctadec-11-enoyl, n-C18:1) → Phosphatidylglycerol (dioctadec-11-enoyl, n-C18:1) + Phosphate  (cytosol)
   Genes: WP_013506425.1

56. Phosphatidylserine syntase (n-C18:1), EC 2.7.8.8
   CDP-1,2-dioctadec-11-enoylglycerol + L-Serine → CMP + H+ + Phosphatidylserine (dioctadec-11-enoyl, n-C18:1)  (cytosol)
   Genes: WP_013504941.1

57. Phosphatidylserine decarboxylase (n-C18:1), EC 4.1.1.65
   H+ + Phosphatidylserine (dioctadec-11-enoyl, n-C18:1) → CO2 + Phosphatidylethanolamine (dioctadec-11-enoyl, n-C18:1)  (cytosol)
   Genes: WP_013504942.1

58. Diacylglycerol kinase (n-C12:0)
   1,2-Diacyl-sn-glycerol (didodecanoyl, n-C12:0) + ATP → ADP + H+ + 1,2-didodecanoyl-sn-glycerol 3-phosphate  (cytosol)
   Genes: WP_013505641.1

59. Diacylglycerol kinase (n-C14:1)
   1,2-Diacyl-sn-glycerol (ditetradec-7-enoyl, n-C14:1) + ATP → ADP + H+ + 1,2-ditetradec-7-enoyl-sn-glycerol 3-phosphate  (cytosol)
   Genes: WP_013505641.1

60. Diacylglycerol kinase (n-C16:0), EC 2.7.1.107
   1,2-Diacyl-sn-glycerol (dihexadecanoyl, n-C16:0) + ATP → ADP + H+ + 1,2-dihexadecanoyl-sn-glycerol 3-phosphate  (cytosol)
   Genes: WP_013505641.1

61. Glycerol-3-phosphate dehydrogenase (NAD), EC 1.1.1.94
   Glycerol 3-phosphate + NAD+ ⇌ Dihydroxyacetone phosphate + H+ + NADH  (cytosol)
   Genes: WP_013506429.1

62. Phosphatidylglycerol phosphate phosphatase (periplasm, n-C14:0), EC 3.1.3.27
   H2O + Phosphatidylglycerophosphate (didodecanoyl, n-C12:0) → Phosphatidylglycerol (didodecanoyl, n-C12:0) + Phosphate  (periplasm)
   Genes: WP_013506425.1

63. Cardiolipin synthase (periplasmic, n-C12:0)
   2 Phosphatidylglycerol (didodecanoyl, n-C12:0) ⇌ Cardiolipin (tetradodecanoyl, n-C12:0) + Glycerol  (periplasm)
   Genes: WP_013505992.1 or WP_083806064.1

64. Cardiolipin hydrolase (periplasm, n-C12:0)
   Cardiolipin (tetradodecanoyl, n-C12:0) + H2O → H+ + 1,2-didodecanoyl-sn-glycerol 3-phosphate + Phosphatidylglycerol (didodecanoyl, n-C12:0)  (periplasm)

65. Phosphatidate phosphatase (periplasmic, n-C12:0)
   H2O + 1,2-didodecanoyl-sn-glycerol 3-phosphate → 1,2-Diacyl-sn-glycerol (didodecanoyl, n-C12:0) + Phosphate  (periplasm)

66. Phospholipase A2 (phosphatidate, n-C12:0) (periplasm), EC 3.1.1.4
   H2O + 1,2-didodecanoyl-sn-glycerol 3-phosphate → 1-dodecanoyl-sn-glycerol 3-phosphate + Dodecanoate (n-C12:0) + H+  (periplasm)

67. Lysophospholipase L1 (2-acylglycerophosphotidate, n-C12:0) (periplasm), EC 3.1.1.5
   1-dodecanoyl-sn-glycerol 3-phosphate + H2O → Dodecanoate (n-C12:0) + Glycerol 3-phosphate + H+  (periplasm)
   Genes: WP_013505736.1

68. Cardiolipin synthase (periplasmic, n-C14:0)
   2 Phosphatidylglycerol (ditetradecanoyl, n-C14:0) ⇌ Cardiolipin (tetratetradecanoyl, n-C14:0) + Glycerol  (periplasm)
   Genes: WP_013505992.1 or WP_083806064.1

69. Cardiolipin hydrolase (periplasm, n-C14:0)
   Cardiolipin (tetratetradecanoyl, n-C14:0) + H2O → H+ + 1,2-ditetradecanoyl-sn-glycerol 3-phosphate + Phosphatidylglycerol (ditetradecanoyl, n-C14:0)  (periplasm)

70. Phospholipase A2 (phosphatidate, n-C14:0) (periplasm), EC 3.1.1.4
   H2O + 1,2-ditetradecanoyl-sn-glycerol 3-phosphate → 1-tetradecanoyl-sn-glycerol 3-phosphate + H+ + Tetradecanoate (n-C14:0)  (periplasm)

71. Lysophospholipase L1 (2-acylglycerophosphotidate, n-C14:0) (periplasm), EC 3.1.1.5
   1-tetradecanoyl-sn-glycerol 3-phosphate + H2O → Glycerol 3-phosphate + H+ + Tetradecanoate (n-C14:0)  (periplasm)
   Genes: WP_013505736.1

72. Cardiolipin synthase (periplasmic, n-C14:1)
   2 Phosphatidylglycerol (ditetradec-7-enoyl, n-C14:1) ⇌ Cardiolipin (tetratetradec-7-enoyl, n-C14:1) + Glycerol  (periplasm)
   Genes: WP_013505992.1 or WP_083806064.1

73. Cardiolipin hydrolase (periplasm, n-C14:1)
   Cardiolipin (tetratetradec-7-enoyl, n-C14:1) + H2O → H+ + 1,2-ditetradec-7-enoyl-sn-glycerol 3-phosphate + Phosphatidylglycerol (ditetradec-7-enoyl, n-C14:1)  (periplasm)

74. Phosphatidate phosphatase (periplasmic, n-C14:1)
   H2O + 1,2-ditetradec-7-enoyl-sn-glycerol 3-phosphate → 1,2-Diacyl-sn-glycerol (ditetradec-7-enoyl, n-C14:1) + Phosphate  (periplasm)

75. Phospholipase A2 (phosphatidate, n-C14:1) (periplasm), EC 3.1.1.4
   H2O + 1,2-ditetradec-7-enoyl-sn-glycerol 3-phosphate → 1-tetradec-7-enoyl-sn-glycerol 3-phosphate + H+ + Tetradecenoate (n-C14:1)  (periplasm)

76. Lysophospholipase L1 (2-acylglycerophosphotidate, n-C14:1) (periplasm), EC 3.1.1.5
   1-tetradec-7-enoyl-sn-glycerol 3-phosphate + H2O → Glycerol 3-phosphate + H+ + Tetradecenoate (n-C14:1)  (periplasm)
   Genes: WP_013505736.1

77. Cardiolipin synthase (periplasmic, n-C16:0)
   2 Phosphatidylglycerol (dihexadecanoyl, n-C16:0) ⇌ Cardiolipin (tetrahexadecanoyl, n-C16:0) + Glycerol  (periplasm)
   Genes: WP_013505992.1 or WP_083806064.1

78. Cardiolipin hydrolase (periplasm, n-C16:0)
   Cardiolipin (tetrahexadecanoyl, n-C16:0) + H2O → H+ + 1,2-dihexadecanoyl-sn-glycerol 3-phosphate + Phosphatidylglycerol (dihexadecanoyl, n-C16:0)  (periplasm)

79. Phosphatidate phosphatase (periplasmic, n-C16:0), EC 3.1.3.4
   H2O + 1,2-dihexadecanoyl-sn-glycerol 3-phosphate → 1,2-Diacyl-sn-glycerol (dihexadecanoyl, n-C16:0) + Phosphate  (periplasm)

80. Phospholipase A2 (phosphatidate, n-C16:0) (periplasm), EC 3.1.1.4
   H2O + 1,2-dihexadecanoyl-sn-glycerol 3-phosphate → 1-hexadecanoyl-sn-glycerol 3-phosphate + H+ + Hexadecanoate (n-C16:0)  (periplasm)

81. Lysophospholipase L1 (2-acylglycerophosphotidate, n-C16:0) (periplasm), EC 3.1.1.5
   1-hexadecanoyl-sn-glycerol 3-phosphate + H2O → Glycerol 3-phosphate + H+ + Hexadecanoate (n-C16:0)  (periplasm)
   Genes: WP_013505736.1

82. Cardiolipin synthase (periplasmic, n-C16:1)
   2 Phosphatidylglycerol (dihexadec-9-enoyl, n-C16:1) ⇌ Cardiolipin (tetrahexadec-9-enoyl, n-C16:1) + Glycerol  (periplasm)
   Genes: WP_013505992.1 or WP_083806064.1

83. Cardiolipin hydrolase (periplasm, n-C16:1)
   Cardiolipin (tetrahexadec-9-enoyl, n-C16:1) + H2O → H+ + 1,2-dihexadec-9-enoyl-sn-glycerol 3-phosphate + Phosphatidylglycerol (dihexadec-9-enoyl, n-C16:1)  (periplasm)

84. Phospholipase A2 (phosphatidate, n-C16:1) (periplasm)
   H2O + 1,2-dihexadec-9-enoyl-sn-glycerol 3-phosphate → 1-hexadec-9-enoyl-sn-glycerol 3-phosphate + H+ + Hexadecenoate (n-C16:1)  (periplasm)

85. Lysophospholipase L1 (2-acylglycerophosphotidate, n-C16:1) (periplasm)
   1-hexadec-9-enoyl-sn-glycerol 3-phosphate + H2O → Glycerol 3-phosphate + H+ + Hexadecenoate (n-C16:1)  (periplasm)
   Genes: WP_013505736.1

86. Cardiolipin synthase (periplasmic, n-C18:0)
   2 Phosphatidylglycerol (dioctadecanoyl, n-C18:0) ⇌ Cardiolipin (tetraoctadecanoyl, n-C18:0) + Glycerol  (periplasm)
   Genes: WP_013505992.1 or WP_083806064.1

87. Cardiolipin hydrolase (periplasm, n-C18:0)
   Cardiolipin (tetraoctadecanoyl, n-C18:0) + H2O → H+ + 1,2-dioctadecanoyl-sn-glycerol 3-phosphate + Phosphatidylglycerol (dioctadecanoyl, n-C18:0)  (periplasm)

88. Phospholipase A2 (phosphatidate, n-C18:0) (periplasm), EC 3.1.1.4
   H2O + 1,2-dioctadecanoyl-sn-glycerol 3-phosphate → 1-octadecanoyl-sn-glycerol 3-phosphate + H+ + Octadecanoate (n-C18:0)  (periplasm)

89. Lysophospholipase L1 (2-acylglycerophosphotidate, n-C18:0) (periplasm), EC 3.1.1.5
   1-octadecanoyl-sn-glycerol 3-phosphate + H2O → Glycerol 3-phosphate + H+ + Octadecanoate (n-C18:0)  (periplasm)
   Genes: WP_013505736.1

90. Cardiolipin synthase (periplasmic, n-C18:1)
   2 Phosphatidylglycerol (dioctadec-11-enoyl, n-C18:1) ⇌ Cardiolipin (tetraoctadec-11-enoyl, n-C18:1) + Glycerol  (periplasm)
   Genes: WP_013505992.1 or WP_083806064.1

91. Cardiolipin hydrolase (periplasm, n-C18:1)
   Cardiolipin (tetraoctadec-11-enoyl, n-C18:1) + H2O → H+ + 1,2-dioctadec-11-enoyl-sn-glycerol 3-phosphate + Phosphatidylglycerol (dioctadec-11-enoyl, n-C18:1)  (periplasm)

92. Phospholipase A2 (phosphatidate, n-C18:1) (periplasm)
   H2O + 1,2-dioctadec-11-enoyl-sn-glycerol 3-phosphate → 1-octadec-11-enoyl-sn-glycerol 3-phosphate + H+ + Octadecenoate (n-C18:1)  (periplasm)

93. Lysophospholipase L1 (2-acylglycerophosphotidate, n-C18:1) (periplasm)
   1-octadec-11-enoyl-sn-glycerol 3-phosphate + H2O → Glycerol 3-phosphate + H+ + Octadecenoate (n-C18:1)  (periplasm)
   Genes: WP_013505736.1

94. Phosphatidylglycerol phosphate phosphatase (periplasm, n-C14:0)
   H2O + Phosphatidylglycerophosphate (ditetradecanoyl, n-C14:0) → Phosphatidylglycerol (ditetradecanoyl, n-C14:0) + Phosphate  (periplasm)
   Genes: WP_013506425.1

95. Phosphatidylglycerol phosphate phosphatase (periplasm, n-C14:1)
   H2O + Phosphatidylglycerophosphate (ditetradec-7-enoyl, n-C14:1) → Phosphatidylglycerol (ditetradec-7-enoyl, n-C14:1) + Phosphate  (periplasm)
   Genes: WP_013506425.1

96. Phosphatidylglycerol phosphate phosphatase (periplasm, n-C16:0), EC 3.1.3.27
   H2O + Phosphatidylglycerophosphate (dihexadecanoyl, n-C16:0) → Phosphatidylglycerol (dihexadecanoyl, n-C16:0) + Phosphate  (periplasm)
   Genes: WP_013506425.1

97. Phosphatidylglycerol phosphate phosphatase (periplasm, n-C16:1), EC 3.1.3.27
   H2O + Phosphatidylglycerophosphate (dihexadec-9-enoyl, n-C16:1) → Phosphatidylglycerol (dihexadec-9-enoyl, n-C16:1) + Phosphate  (periplasm)
   Genes: WP_013506425.1

98. Phosphatidylglycerol phosphate phosphatase (periplasm, n-C18:0), EC 3.1.3.27
   H2O + Phosphatidylglycerophosphate (dioctadecanoyl, n-C18:0) → Phosphatidylglycerol (dioctadecanoyl, n-C18:0) + Phosphate  (periplasm)
   Genes: WP_013506425.1

99. Phosphatidylglycerol phosphate phosphatase (periplasm, n-C18:1), EC 3.1.3.27
   H2O + Phosphatidylglycerophosphate (dioctadec-11-enoyl, n-C18:1) → Phosphatidylglycerol (dioctadec-11-enoyl, n-C18:1) + Phosphate  (periplasm)
   Genes: WP_013506425.1

100. Phospholipase A2 (phosphatidylethanolamine, n-C12:0) (periplasm)
   H2O + Phosphatidylethanolamine (didodecanoyl, n-C12:0) → 1-Acyl-sn-glycero-3-phosphoethanolamine (n-C12:0) + Dodecanoate (n-C12:0) + H+  (periplasm)

101. Lysophospholipase L1 (2-acylglycerophosphoethanolamine, n-C12:0) (periplasm)
   1-Acyl-sn-glycero-3-phosphoethanolamine (n-C12:0) + H2O → Dodecanoate (n-C12:0) + Sn-Glycero-3-phosphoethanolamine + H+  (periplasm)
   Genes: WP_013505736.1

102. Phospholipase A2 (phosphatidylethanolamine, n-C14:0) (periplasm)
   H2O + Phosphatidylethanolamine (ditetradecanoyl, n-C14:0) → 1-Acyl-sn-glycero-3-phosphoethanolamine (n-C14:0) + H+ + Tetradecanoate (n-C14:0)  (periplasm)

103. Lysophospholipase L1 (2-acylglycerophosphoethanolamine, n-C14:0) (periplasm)
   1-Acyl-sn-glycero-3-phosphoethanolamine (n-C14:0) + H2O → Sn-Glycero-3-phosphoethanolamine + H+ + Tetradecanoate (n-C14:0)  (periplasm)
   Genes: WP_013505736.1

104. Phospholipase A2 (phosphatidylethanolamine, n-C14:1) (periplasm)
   H2O + Phosphatidylethanolamine (ditetradec-7-enoyl, n-C14:1) → 1-Acyl-sn-glycero-3-phosphoethanolamine (n-C14:1) + H+ + Tetradecenoate (n-C14:1)  (periplasm)

105. Lysophospholipase L1 (2-acylglycerophosphoethanolamine, n-C14:1) (periplasm)
   1-Acyl-sn-glycero-3-phosphoethanolamine (n-C14:1) + H2O → Sn-Glycero-3-phosphoethanolamine + H+ + Tetradecenoate (n-C14:1)  (periplasm)
   Genes: WP_013505736.1

106. Phospholipase A2 (phosphatidylethanolamine, n-C16:0) (periplasm)
   H2O + Phosphatidylethanolamine (dihexadecanoyl, n-C16:0) → 1-Acyl-sn-glycero-3-phosphoethanolamine (n-C16:0) + H+ + Hexadecanoate (n-C16:0)  (periplasm)

107. Lysophospholipase L1 (2-acylglycerophosphoethanolamine, n-C16:0) (periplasm)
   1-Acyl-sn-glycero-3-phosphoethanolamine (n-C16:0) + H2O → Sn-Glycero-3-phosphoethanolamine + H+ + Hexadecanoate (n-C16:0)  (periplasm)
   Genes: WP_013505736.1

108. Phospholipase A2 (phosphatidylethanolamine, n-C16:1) (periplasm)
   H2O + Phosphatidylethanolamine (dihexadec-9enoyl, n-C16:1) → 1-Acyl-sn-glycero-3-phosphoethanolamine (n-C16:1) + H+ + Hexadecenoate (n-C16:1)  (periplasm)

109. Lysophospholipase L1 (2-acylglycerophosphoethanolamine, n-C16:1) (periplasm)
   1-Acyl-sn-glycero-3-phosphoethanolamine (n-C16:1) + H2O → Sn-Glycero-3-phosphoethanolamine + H+ + Hexadecenoate (n-C16:1)  (periplasm)
   Genes: WP_013505736.1

110. Phospholipase A2 (phosphatidylethanolamine, n-C18:0) (periplasm)
   H2O + Phosphatidylethanolamine (dioctadecanoyl, n-C18:0) → 1-Acyl-sn-glycero-3-phosphoethanolamine (n-C18:0) + H+ + Octadecanoate (n-C18:0)  (periplasm)

111. Lysophospholipase L1 (2-acylglycerophosphoethanolamine, n-C18:0) (periplasm)
   1-Acyl-sn-glycero-3-phosphoethanolamine (n-C18:0) + H2O → Sn-Glycero-3-phosphoethanolamine + H+ + Octadecanoate (n-C18:0)  (periplasm)
   Genes: WP_013505736.1

112. Phospholipase A2 (phosphatidylethanolamine, n-C18:1) (periplasm)
   H2O + Phosphatidylethanolamine (dioctadec-11-enoyl, n-C18:1) → 1-Acyl-sn-glycero-3-phosphoethanolamine (n-C18:1) + H+ + Octadecenoate (n-C18:1)  (periplasm)

113. Lysophospholipase L1 (2-acylglycerophosphoethanolamine, n-C18:1) (periplasm)
   1-Acyl-sn-glycero-3-phosphoethanolamine (n-C18:1) + H2O → Sn-Glycero-3-phosphoethanolamine + H+ + Octadecenoate (n-C18:1)  (periplasm)
   Genes: WP_013505736.1

114. Sulfite reductase
   5 H+ + 3 NADH + Sulfite → 3 H2O + Hydrogen sulfide + 3 NAD+  (cytosol)

Subsystem: Glycerophospholipid metabolism